Organism: Ligilactobacillus apodemi DSM 16634 = JCM 16172. Proteins placed by automatic annotation (unreviewed entries).

Sub-pathway: sn-glycerol 3-phosphate from glycerol
Step 1 of 1: glycerol kinase (EC 2.7.1.30). Genes: glpK (FC32_GL000552, A0A0R1TWE2)
  glycerol + ATP = sn-glycerol 3-phosphate + ADP + H(+) [RHEA:21644]

Pathway: glycerol degradation via glycerol kinase pathway (polyol metabolism) in Ligilactobacillus apodemi DSM 16634 = JCM 16172.
